Glycerol degradation via glycerol kinase pathway in Borrelia crocidurae DOU

Class: Polyol metabolism. Proteins placed by automatic annotation (unreviewed entries).

Sub-pathway: sn-glycerol 3-phosphate from glycerol
Step 1 of 1: glycerol kinase (EC 2.7.1.30). Genes: glpK (BCD_0242, W5SI47)
  glycerol + ATP = sn-glycerol 3-phosphate + ADP + H(+) [RHEA:21644]
